A KEGG organism pathway
Organism: Caldicellulosiruptor obsidiansis (Prokaryotes > Bacteria > other Bacillota > Caldicellulosiruptor)
Projected from a reference pathway through KEGG orthologs, so not all of it need apply to this organism.

Genes:
  COB47_1315: hypothetical protein [K02847; EC 2.4.99.26]

The pathway described above: Lipopolysaccharide biosynthesis - Caldicellulosiruptor obsidiansis
KEGG pathway cob00540
Class: Metabolism > Glycan biosynthesis and metabolism
